MapMan bin: Nutrient uptake > nitrogen assimilation > glutamate deamination > glutamate dehydrogenase
Species: Capsicum annuum
Database: MapMan bin assignment (PLAZA 5.0)
Identifier: 25.1.5.1
Parent bin: Nutrient uptake > nitrogen assimilation > glutamate deamination

Genes assigned to this bin (5):
CAN.G248.52, CAN.G503.23, CAN.G960.48, CAN.G410.38, CAN.G297.13
